A KEGG organism pathway
Organism: Collimonas arenae (Prokaryotes > Bacteria > Betaproteobacteria > Collimonas)
Projected from a reference pathway through KEGG orthologs, so not all of it need apply to this organism.

Reaction sequence 1:
1. L-Methionine => S-Adenosyl-L-methionine. Orthophosphate + Diphosphate + S-Adenosyl-L-methionine <=> ATP + L-Methionine + H2O (R00177, EC 2.5.1.6). Catalysed by S-adenosylmethionine synthetase: LT85_4584.
2. S-Adenosyl-L-methionine => S-Adenosyl-L-homocysteine. S-Adenosyl-L-methionine + DNA cytosine <=> S-Adenosyl-L-homocysteine + 5-Methylcytosine in DNA (R04858, EC 2.1.1.37). Catalysed by DNA (cytosine-5)-methyltransferase 1: LT85_2540, LT85_0993, LT85_0020.
3. S-Adenosyl-L-homocysteine => L-Homocysteine. S-Adenosyl-L-homocysteine + H2O <=> Adenosine + L-Homocysteine (R00192, EC 3.13.2.1). Catalysed by adenosylhomocysteinase: LT85_4582.
4. L-Serine + L-Homocysteine => L-Cystathionine. L-Serine + L-Homocysteine <=> L-Cystathionine + H2O (R01290, EC 4.2.1.22). Catalysed by cystathionine beta-synthase: LT85_3220.

Reaction sequence 2 (genes listed for only part of it):
1. L-Aspartate => 4-Phospho-L-aspartate. ATP + L-Aspartate <=> ADP + 4-Phospho-L-aspartate (R00480, EC 2.7.2.4). Catalysed by aspartate kinase: LT85_2308.
2. 4-Phospho-L-aspartate => L-Aspartate 4-semialdehyde. L-Aspartate 4-semialdehyde + Orthophosphate + NADP+ <=> 4-Phospho-L-aspartate + NADPH + H+ (R02291, EC 1.2.1.11). Catalysed by aspartate-semialdehyde dehydrogenase: LT85_2750.
3. L-Aspartate 4-semialdehyde <=> L-Homoserine. L-Homoserine + NAD+ <=> L-Aspartate 4-semialdehyde + NADH + H+ (R01773, EC 1.1.1.3). Catalysed by homoserine dehydrogenase: LT85_2162. Alternatively: L-Homoserine + NADP+ <=> L-Aspartate 4-semialdehyde + NADPH + H+ (R01775, EC 1.1.1.3). Catalysed by homoserine dehydrogenase: LT85_2162.
4. L-Homoserine <=> O-Succinyl-L-homoserine. Succinyl-CoA + L-Homoserine <=> CoA + O-Succinyl-L-homoserine (R01777, EC 2.3.1.46). Catalysed by homoserine O-acetyltransferase/O-succinyltransferase: LT85_4726, LT85_4738.
5. O-Succinyl-L-homoserine => L-Cystathionine. Reaction R03260. No gene is listed for this step.
6. From the product of step 3: L-Homoserine => O-Phospho-L-homoserine. Reaction R01771. No gene is listed for this step.
7. O-Phospho-L-homoserine => L-Cystathionine. Reaction R13363. No gene is listed for this step.
8. L-Cystathionine => L-Homocysteine. L-Cystathionine + H2O <=> L-Homocysteine + Ammonia + Pyruvate (R01286, EC 4.4.1.13). Catalysed by cysteine-S-conjugate beta-lyase: LT85_3041, LT85_2871.
9. L-Homocysteine => L-Methionine. 5-Methyltetrahydrofolate + L-Homocysteine <=> Tetrahydrofolate + L-Methionine (R00946, EC 2.1.1.13). Catalysed by 5-methyltetrahydrofolate--homocysteine methyltransferase: LT85_4706. Alternatively: 5-Methyltetrahydropteroyltri-L-glutamate + L-Homocysteine <=> Tetrahydropteroyltri-L-glutamate + L-Methionine (R04405, EC 2.1.1.14). Catalysed by 5-methyltetrahydropteroyltriglutamate--homocysteine methyltransferase: LT85_3214, LT85_1857.

Further reactions:
- S-Adenosylmethioninamine => 5'-Methylthioadenosine. S-Adenosylmethioninamine + Putrescine <=> 5'-Methylthioadenosine + Spermidine (R01920, EC 2.5.1.16). Catalysed by spermidine synthase: LT85_3977, LT85_1244.
- 5'-Methylthioadenosine => 5-Methylthio-D-ribose. 5'-Methylthioadenosine + H2O <=> Adenine + 5-Methylthio-D-ribose (R01401, EC 3.2.2.9). Catalysed by adenosylhomocysteine nucleosidase: LT85_4802.
- 5'-Methylthioadenosine => S-Methyl-5-thio-D-ribose 1-phosphate. 5'-Methylthioadenosine + Orthophosphate <=> Adenine + S-Methyl-5-thio-D-ribose 1-phosphate (R01402, EC 2.4.2.28). Catalysed by purine-nucleoside/S-methyl-5'-thioadenosine phosphorylase / adenosine deaminase: LT85_2878.
- 4-Methylthio-2-oxobutanoic acid => L-Methionine. 4-Methylthio-2-oxobutanoic acid + L-Glutamate <=> L-Methionine + 2-Oxoglutarate (R07396, EC 2.6.1.57). Catalysed by aromatic-amino-acid transaminase: LT85_2801, LT85_1412.
- S-Adenosyl-L-homocysteine => S-Ribosyl-L-homocysteine. S-Adenosyl-L-homocysteine + H2O <=> S-Ribosyl-L-homocysteine + Adenine (R00194, EC 3.2.2.9). Catalysed by adenosylhomocysteine nucleosidase: LT85_4802.
- L-Cystathionine <=> L-Cysteine. L-Cystathionine + H2O <=> L-Cysteine + Ammonia + 2-Oxobutanoate (R01001, EC 4.4.1.1). Catalysed by cystathionine gamma-lyase: LT85_3219.
- L-Serine <=> O-Acetyl-L-serine. L-Serine + Acetyl-CoA <=> O-Acetyl-L-serine + CoA (R00586, EC 2.3.1.30). Catalysed by serine O-acetyltransferase: LT85_0896, LT85_2299.
- Methanethiol => L-Methionine. O-Acetyl-L-homoserine + Methanethiol <=> L-Methionine + Acetate (R00651, EC 2.5.1.49). Catalysed by O-acetylhomoserine (thiol)-lyase: LT85_1659, LT85_2739.
- S-Adenosyl-L-methionine => N-Acyl-L-homoserine lactone + 5'-Methylthioadenosine. Acyl-[acyl-carrier protein] + S-Adenosyl-L-methionine <=> Acyl-carrier protein + 5'-Methylthioadenosine + N-Acyl-L-homoserine lactone (R08940, EC 2.3.1.184). Catalysed by acyl homoserine lactone synthase: solI (LT85_2669).
- L-Homoserine => O-Acetyl-L-homoserine. Acetyl-CoA + L-Homoserine <=> CoA + O-Acetyl-L-homoserine (R01776, EC 2.3.1.31). Catalysed by homoserine O-acetyltransferase/O-succinyltransferase: LT85_4726, LT85_4738.
- O-Acetyl-L-homoserine => L-Homocysteine. O-Acetyl-L-homoserine + Hydrogen sulfide <=> L-Homocysteine + Acetate (R01287, EC 2.5.1.49). Catalysed by O-acetylhomoserine (thiol)-lyase: LT85_1659, LT85_2739.
- O-Acetyl-L-homoserine => L-Homocysteine. O-Acetyl-L-homoserine + Thiosulfate + Thioredoxin + H+ <=> L-Homocysteine + Sulfite + Thioredoxin disulfide + Acetate (R02026). Catalysed by O-acetylhomoserine (thiol)-lyase: LT85_1659, LT85_2739.
- 2-Oxobutanoate <=> (S)-2-Aminobutanoate. (S)-2-Aminobutanoate + 2-Oxoglutarate <=> 2-Oxobutanoate + L-Glutamate (R10991, EC 2.6.1.42). Catalysed by branched-chain amino acid aminotransferase: LT85_4334.
- (S)-2-Aminobutanoate => gamma-L-Glutamyl-L-2-aminobutyrate. ATP + L-Glutamate + (S)-2-Aminobutanoate <=> ADP + Orthophosphate + gamma-L-Glutamyl-L-2-aminobutyrate (R10993, EC 6.3.2.2). Catalysed by glutamate---cysteine ligase: LT85_4731, LT85_1083.
- gamma-L-Glutamyl-L-2-aminobutyrate => Ophthalmate. ATP + gamma-L-Glutamyl-L-2-aminobutyrate + Glycine <=> ADP + Orthophosphate + Ophthalmate (R10994, EC 6.3.2.3). Catalysed by glutathione synthase: LT85_4730.
- L-Cysteine <=> Pyruvate. L-Cysteine + H2O <=> Hydrogen sulfide + Pyruvate + Ammonia (R00782, EC 4.4.1.1, 4.4.1.13). Catalysed by cystathionine gamma-lyase: LT85_3219; cysteine-S-conjugate beta-lyase: LT85_3041, LT85_2871.
- 3-Sulfino-L-alanine <=> L-Alanine + Sulfur dioxide (R00863, EC 4.1.1.12). Catalysed by aspartate 4-decarboxylase: LT85_0123.
- Mercaptopyruvate => Pyruvate. Mercaptopyruvate + Thioredoxin <=> Hydrogen sulfide + Pyruvate + Thioredoxin disulfide (R03105, EC 2.8.1.2). Catalysed by thiosulfate/3-mercaptopyruvate sulfurtransferase: LT85_0803.
- L-Cysteine <=> D-Cysteine (R00903, EC 5.1.1.10). Catalysed by amino-acid racemase: LT85_1332.
- L-Cystine => Thiocysteine. L-Cystine + H2O <=> Pyruvate + Ammonia + Thiocysteine (R02408, EC 4.4.1.1, 4.4.1.13). Catalysed by cystathionine gamma-lyase: LT85_3219; cysteine-S-conjugate beta-lyase: LT85_3041, LT85_2871.
- L-Serine => Dehydroalanine. L-Serine <=> Dehydroalanine + H2O (R00590, EC 4.3.1.17). Catalysed by L-serine dehydratase: LT85_1482; L-serine/L-threonine ammonia-lyase: LT85_4864.
- O-Phospho-L-serine <=> 3-Phosphonooxypyruvate. O-Phospho-L-serine + 2-Oxoglutarate <=> 3-Phosphonooxypyruvate + L-Glutamate (R04173, EC 2.6.1.52). Catalysed by phosphoserine aminotransferase: LT85_4301.
- 3-Phosphonooxypyruvate <=> 3-Phospho-D-glycerate. 3-Phospho-D-glycerate + NAD+ <=> 3-Phosphonooxypyruvate + NADH + H+ (R01513, EC 1.1.1.95). Catalysed by D-3-phosphoglycerate dehydrogenase / 2-oxoglutarate reductase: LT85_4988.
- 1-Aminocyclopropane-1-carboxylate => 2-Oxobutanoate. 1-Aminocyclopropane-1-carboxylate + H2O <=> 2-Oxobutanoate + Ammonia (R00997, EC 3.5.99.7). Catalysed by 1-aminocyclopropane-1-carboxylate deaminase: LT85_2957, LT85_0090, LT85_3582.
- O-Acetyl-L-serine => S-Sulfo-L-cysteine. O-Acetyl-L-serine + Thiosulfate <=> S-Sulfo-L-cysteine + Acetate (R03132, EC 2.5.1.144). Catalysed by S-sulfo-L-cysteine synthase (O-acetyl-L-serine-dependent): LT85_4287.
- L-Methionine S-oxide => L-Methionine. L-Methionine + Thioredoxin disulfide + H2O <=> L-Methionine S-oxide + Thioredoxin (R02025, EC 1.8.4.14). Catalysed by L-methionine (R)-S-oxide reductase: LT85_0265.
- (2R)-3-Sulfolactate <=> 3-Sulfopyruvate. (2R)-3-Sulfolactate + NAD+ <=> 3-Sulfopyruvate + NADH + H+ (R07136, EC 1.1.1.37). Catalysed by malate dehydrogenase: LT85_2903.

Compounds on the reference map, across all species:
S-Adenosyl-L-methionine; S-Adenosyl-L-homocysteine; Pyruvate; L-Alanine; L-Aspartate; Glutathione; Sulfate; L-Serine; L-Methionine; Sulfite; L-Cysteine; 2-Oxobutanoate; L-Homocysteine; 5'-Methylthioadenosine; 3-Phospho-D-glycerate; L-Homoserine; Hydrogen sulfide; Methanethiol; L-Aspartate 4-semialdehyde; L-Cystine; L-Cysteate; 3-Sulfino-L-alanine; D-Cysteine; Mercaptopyruvate; O-Acetyl-L-serine; O-Phospho-L-serine; O-Acetyl-L-homoserine; O-Succinyl-L-homoserine; S-Adenosylmethioninamine; 4-Methylthio-2-oxobutanoic acid; 1-Aminocyclopropane-1-carboxylate; L-Homocystine; Thiocysteine; Dehydroalanine; L-Cystathionine; (S)-2-Aminobutanoate; L-Methionine S-oxide; 4-Phospho-L-aspartate; 5-Methylthio-D-ribose; N-Formylmethionine; 3-Phosphonooxypyruvate; S-Inosyl-L-homocysteine; S-Ribosyl-L-homocysteine; S-Methyl-5-thio-D-ribose 1-phosphate; S-Methyl-5-thio-D-ribulose 1-phosphate; Nicotianamine; Aminoacyl-L-methionine; S-Glutathionyl-L-cysteine; 3-Sulfinylpyruvate; 3-Sulfopyruvate; 3-Mercaptolactate; S-Sulfo-L-cysteine; Ethylene; 3-(Methylthio)propanoate; Sulfur dioxide; 1-Deoxy-D-xylulose 5-phosphate; HSO3-; (S)-3-Sulfolactate; (2R)-3-Sulfolactate; 1,2-Dihydroxy-5-(methylthio)pent-1-en-3-one; 2,3-Diketo-5-methylthiopentyl-1-phosphate; 2-Hydroxy-3-keto-5-methylthiopentenyl-1-phosphate; N-Acyl-L-homoserine lactone; 5'-S-Methyl-5'-thioinosine; gamma-L-Glutamyl-L-2-aminobutyrate; Ophthalmate; S-Methyl-1-thio-D-xylulose 5-phosphate

Name of this pathway: Cysteine and methionine metabolism - Collimonas arenae
KEGG pathway care00270
Class: Metabolism > Amino acid metabolism

Cysteine and methionine are sulfur-containing amino acids. Cysteine is synthesized from serine through different pathways in different organism groups. In bacteria and plants, cysteine is converted from serine (via acetylserine) by transfer of hydrogen sulfide. In animals, methionine-derived homocysteine is used as sulfur source and its condensation product with serine (cystathionine) is converted to cysteine. Cysteine is metabolized to pyruvate in multiple routes. Methionine is an essential amino acid, which animals cannot synthesize. In bacteria and plants, methionine is synthesized from aspartate. S-Adenosylmethionine (SAM), synthesized from methionine and ATP, is a methyl group donor in many important transfer reactions including DNA methylation for regulation of gene expression. SAM may also be used to regenerate methionine in the methionine salvage pathway.

Modules complete in this genome:
- Methionine degradation (M00035)
- Cysteine biosynthesis, homocysteine + serine => cysteine (M00338)

Related pathways:
- Glycolysis / Gluconeogenesis; Alanine, aspartate and glutamate metabolism; Glycine, serine and threonine metabolism; Valine, leucine and isoleucine biosynthesis; Taurine and hypotaurine metabolism; Glutathione metabolism; Pyruvate metabolism; Propanoate metabolism; Pantothenate and CoA biosynthesis; Terpenoid backbone biosynthesis; Sulfur metabolism
